Hydrogen sulfide biosynthesis in Gluconobacter kanchanaburiensis NBRC 103587

Class: Sulfur metabolism. Proteins placed by automatic annotation (unreviewed entries).

Sub-pathway: sulfite from sulfate
Step 1 of 3: sulfate adenylyltransferase (EC 2.7.7.4); adenylyl-sulfate kinase (EC 2.7.1.25). Genes: nodQ (GKA01_08520, A0A511B5C6)
  sulfate + ATP + H(+) = adenosine 5'-phosphosulfate + diphosphate [RHEA:18133]
  adenosine 5'-phosphosulfate + ATP = 3'-phosphoadenylyl sulfate + ADP + H(+) [RHEA:24152]
